UMP biosynthesis via de novo pathway in Paracoccus seriniphilus

Class: Pyrimidine metabolism. Proteins placed by automatic annotation (unreviewed entries).

Sub-pathway: (S)-dihydroorotate from bicarbonate
Step 1 of 3: carbamoyl-phosphate synthase (glutamine-hydrolyzing) (EC 6.3.5.5); glutaminase (EC 3.5.1.2). Genes: carA (SAMN05444959_102411, A0A239PNK1)
  hydrogencarbonate + L-glutamine + 2 ATP + H2O = carbamoyl phosphate + L-glutamate + 2 ADP + phosphate + 2 H(+) [RHEA:18633]
  L-glutamine + H2O = L-glutamate + NH4(+) [RHEA:15889]
Step 1 of 3: carbamoyl-phosphate synthase (glutamine-hydrolyzing) (EC 6.3.5.5); carbamoyl-phosphate synthase (ammonia) (EC 6.3.4.16). Genes: carB (SAMN05444959_104314, A0A239PS75)
  hydrogencarbonate + L-glutamine + 2 ATP + H2O = carbamoyl phosphate + L-glutamate + 2 ADP + phosphate + 2 H(+) [RHEA:18633]
  hydrogencarbonate + NH4(+) + 2 ATP = carbamoyl phosphate + 2 ADP + phosphate + 2 H(+) [RHEA:18029]
Step 2 of 3: aspartate carbamoyltransferase (EC 2.1.3.2). Genes: pyrB (SAMN05444959_101269, A0A239PMV4)
  carbamoyl phosphate + L-aspartate = N-carbamoyl-L-aspartate + phosphate + H(+) [RHEA:20013]
Step 3 of 3: dihydroorotase (EC 3.5.2.3). Genes: pyrC (SAMN05444959_10755, A0A239PVM8)
  (S)-dihydroorotate + H2O = N-carbamoyl-L-aspartate + H(+) [RHEA:24296]

Sub-pathway: orotate from (S)-dihydroorotate (quinone route)
Step 1 of 1: dihydroorotate dehydrogenase (quinone) (EC 1.3.5.2). Genes: SAMN05444959_102318 (A0A239PNR9)
  (S)-dihydroorotate + a quinone = orotate + a quinol [RHEA:30187]

Sub-pathway: UMP from orotate
Step 1 of 2: orotate phosphoribosyltransferase (EC 2.4.2.10). Genes: pyrE (SAMN05444959_10754, A0A239PW06)
  orotidine 5'-phosphate + diphosphate = orotate + 5-phospho-alpha-D-ribose 1-diphosphate [RHEA:10380]
Step 2 of 2: orotidine-5'-phosphate decarboxylase (EC 4.1.1.23). Genes: pyrF (SAMN05444959_104263, A0A239PS20)
  orotidine 5'-phosphate + H(+) = UMP + CO2 [RHEA:11596]
